Organism: Mucilaginibacter celer. Proteins placed by automatic annotation (unreviewed entries).

Sub-pathway: L-histidine from 5-phospho-alpha-D-ribose 1-diphosphate
Step 1 of 9: ATP phosphoribosyltransferase (EC 2.4.2.17). Genes: hisG (HYN43_013755, A0A494VZ77)
  1-(5-phospho-beta-D-ribosyl)-ATP + diphosphate = 5-phospho-alpha-D-ribose 1-diphosphate + ATP [RHEA:18473]
Step 3 of 9: phosphoribosyl-AMP cyclohydrolase (EC 3.5.4.19); phosphoribosyl-ATP diphosphatase (EC 3.6.1.31). Genes: hisI (HYN43_013790, A0A494VY96)
  1-(5-phospho-beta-D-ribosyl)-5'-AMP + H2O = 1-(5-phospho-beta-D-ribosyl)-5-[(5-phospho-beta-D-ribosylamino)methylideneamino]imidazole-4-carboxamide [RHEA:20049]
  1-(5-phospho-beta-D-ribosyl)-ATP + H2O = 1-(5-phospho-beta-D-ribosyl)-5'-AMP + diphosphate + H(+) [RHEA:22828]
Step 4 of 9: 1-(5-phosphoribosyl)-5-[(5-phosphoribosylamino)methylideneamino]imidazole-4-carboxamide isomerase (EC 5.3.1.16). Genes: hisA (HYN43_013780, A0A494VLZ9)
  1-(5-phospho-beta-D-ribosyl)-5-[(5-phospho-beta-D-ribosylamino)methylideneamino]imidazole-4-carboxamide = 5-[(5-phospho-1-deoxy-D-ribulos-1-ylimino)methylamino]-1-(5-phospho-beta-D-ribosyl)imidazole-4-carboxamide [RHEA:15469]
Step 5 of 9: imidazole glycerol-phosphate synthase (EC 4.3.2.10). Genes: hisF (HYN43_013785, A0A494VV28)
  5-[(5-phospho-1-deoxy-D-ribulos-1-ylimino)methylamino]-1-(5-phospho-beta-D-ribosyl)imidazole-4-carboxamide + L-glutamine = D-erythro-1-(imidazol-4-yl)glycerol 3-phosphate + 5-amino-1-(5-phospho-beta-D-ribosyl)imidazole-4-carboxamide + L-glutamate + H(+) [RHEA:24793]
Step 5 of 9: imidazole glycerol-phosphate synthase (EC 4.3.2.10); glutaminase (EC 3.5.1.2). Genes: hisH (HYN43_013775, A0A494VLY1)
  5-[(5-phospho-1-deoxy-D-ribulos-1-ylimino)methylamino]-1-(5-phospho-beta-D-ribosyl)imidazole-4-carboxamide + L-glutamine = D-erythro-1-(imidazol-4-yl)glycerol 3-phosphate + 5-amino-1-(5-phospho-beta-D-ribosyl)imidazole-4-carboxamide + L-glutamate + H(+) [RHEA:24793]
  L-glutamine + H2O = L-glutamate + NH4(+) [RHEA:15889]
Step 6 of 9: imidazoleglycerol-phosphate dehydratase (EC 4.2.1.19); histidinol-phosphatase (EC 3.1.3.15). Genes: hisB (HYN43_013770, A0A494VYR1)
  D-erythro-1-(imidazol-4-yl)glycerol 3-phosphate = 3-(imidazol-4-yl)-2-oxopropyl phosphate + H2O [RHEA:11040]
  L-histidinol phosphate + H2O = L-histidinol + phosphate [RHEA:14465]
Step 7 of 9: histidinol-phosphate transaminase (EC 2.6.1.9). Genes: hisC (HYN43_013765, A0A494VNM4)
  L-histidinol phosphate + 2-oxoglutarate = 3-(imidazol-4-yl)-2-oxopropyl phosphate + L-glutamate [RHEA:23744]
Step 9 of 9: histidinol dehydrogenase (EC 1.1.1.23). Genes: hisD (HYN43_013760, A0A494VXT4)
  L-histidinol + 2 NAD(+) + H2O = L-histidine + 2 NADH + 3 H(+) [RHEA:20641]

Pathway: L-histidine biosynthesis (amino-acid biosynthesis) in Mucilaginibacter celer.
